Urea degradation in Thermothelomyces thermophilus ATCC 42464

Class: Nitrogen metabolism. Proteins placed by automatic annotation (unreviewed entries).

Sub-pathway: CO(2) and NH(3) from urea (urease route)
Step 1 of 1: urease (EC 3.5.1.5). Genes: MYCTH_2296179 (G2Q0X6)
  urea + 2 H2O + H(+) = hydrogencarbonate + 2 NH4(+) [RHEA:20557]
